Oxidative phosphorylation in Capronia coronata CBS 617.96

Class: Energy metabolism. Proteins placed by automatic annotation (unreviewed entries).

Other members. Genes: A1O1_06282 (W9Y0C6), A1O1_02052 (W9YVE2)
